Taurine and hypotaurine metabolism in Virgibacillus doumboii
Subsystem of 2697503.3 (emmamglass/ProbioticsAndWomensHealth), a genome-scale metabolic model of Virgibacillus doumboii. It holds 4 reactions and 6 genes.
The model file names no subsystems; reactions are grouped by the subsystem or pathway that their identifiers have in BiGG, VMH, KEGG or MetaCyc, so a group may be only a fragment of its pathway.
The model names genes by KEGG entries, such as lao:AOX59_06915. These are probably homologs, not this organism's own genes.

1. Acetate Kinase (Ec:2.7.2.1) (rxn34299_c), EC 2.7.2.15
   ATP + Acetate <=> Acetylphosphate + ADP  (cytosol)
   Genes: lao:AOX59_06915 or achr:C2U31_11105

2. Acetyl-Coa:Phosphate Acetyltransferase (rxn34298_c), EC 2.3.1.8
   Phosphate + Acetyl-CoA <=> CoA + Acetylphosphate  (cytosol)
   Genes: lao:AOX59_15490

3. Acetyl-Phosphate:Sulfite S-Acetyltransferase (Acyl-Phosphate (rxn32073_c), EC 2.3.3.15
   Sulfoacetaldehyde + Phosphate => Sulfite + Acetylphosphate  (cytosol)
   Genes: vir:X953_14870 or bon:A361_16945

4. (5-L-Glutamyl)-Peptide:Taurine 5-Glutamyltransferase (rxn06025_c), EC 2.3.2.2
   Taurine + (5-L-Glutamyl)-peptide <=> 5-Glutamyl-taurine + Peptide  (cytosol)
   Genes: roo:G5S37_31785

Genes: lao:AOX59_06915, achr:C2U31_11105, vir:X953_14870, bon:A361_16945, lao:AOX59_15490, roo:G5S37_31785